Streptomycin biosynthesis in unclassified Ruminococcaceae (metagenomic species pangenome msp_2009)
Subsystem of Gut microbiome atlas model msp_2009, a genome-scale metabolic model of unclassified Ruminococcaceae (metagenomic species pangenome msp_2009). It holds 7 reactions.
The model file names no subsystems; reactions are grouped by the subsystem or pathway that their identifiers have in BiGG, VMH, KEGG or MetaCyc, so a group may be only a fragment of its pathway.

- ATP + D-Glucose -> ADP + D-glucose-6-phosphate in the cytosol. ATP:D-glucose 6-phosphotransferase (EC 2.7.1.1, 2.7.1.2), no gene assigned.
- NADH + H+ + 2-Inosose -> NAD + L-Inositol in the cytosol. myo-Inositol:NAD+ 2-oxidoreductase (EC 1.1.1.18), no gene assigned.
- H2O + Inositol 3-phosphate -> Phosphate + H+ + L-Inositol in the cytosol. 1D-myo-Inositol 3-phosphate phosphahydrolase (EC 3.1.3.25), no gene assigned.
- Glucose-1-phosphate + TTP <-> PPi + dTDPglucose in the cytosol. dTTP:alpha-D-glucose-1-phosphate thymidylyltransferase (EC 2.7.7.24, 2.7.7.33), no gene assigned.
- dTDPglucose -> H2O + dTDP-4-oxo-6-deoxy-D-glucose in the cytosol. dTDPglucose 4,6-hydro-lyase (EC 4.2.1.46), no gene assigned.
- dTDP-4-oxo-6-deoxy-D-glucose <-> dTDP-4-oxo-L-rhamnose in the cytosol. dTDP-4-dehydro-6-deoxy-D-glucose 3,5-epimerase (EC 5.1.3.13), no gene assigned.
- NADPH + H+ + dTDP-4-oxo-L-rhamnose -> NADP + dTDP-rhamnose in the cytosol. dTDP-6-deoxy-L-mannose:NADP+ 4-oxidoreductase (EC 1.1.1.133), no gene assigned.